A KEGG organism pathway
Organism: Shewanella woodyi (Prokaryotes > Bacteria > other Gammaproteobacteria > Shewanella)
Projected from a reference pathway through KEGG orthologs, so not all of it need apply to this organism.

Interactions and regulation (reference wiring, genes placed by orthology)
Key: -> activation, -| inhibition, => induced expression, =| repressed expression, --- binding, -+- dissociation, ..> indirect effect, -/- lost interaction, ... state change.
Swoo_3618 [luxS] is linked to R-THMF (relation type not given)
Swoo_2997 [sdiA] => Swoo_4739 [gadB]

Genes
Swoo_3618: quorum-sensing autoinducer 2 (AI-2), LuxS [K07173; EC 4.4.1.21]
Swoo_4170: RNA chaperone Hfq [K03666]
Swoo_3635: Alkanal monooxygenase (FMN-linked) [K00494; EC 1.14.14.3]
Swoo_3636: Alkanal monooxygenase (FMN-linked) [K15854; EC 1.14.14.3]
Swoo_3633: Long-chain-fatty-acyl-CoA reductase [K03400; EC 1.2.1.50]
Swoo_3634: acyl transferase [K15853; EC 2.3.1.-]
Swoo_3637: Long-chain-fatty-acid--luciferin-component ligase [K06046; EC 6.2.1.19]
Swoo_3638: oxidoreductase FAD/NAD(P)-binding domain protein [K20256; EC 1.-.-.-]
Swoo_2912: anthranilate synthase component I [K01657; EC 4.1.3.27]
Swoo_2913: glutamine amidotransferase of anthranilate synthase [K01658; EC 4.1.3.27]
Swoo_2717: phospho-2-dehydro-3-deoxyheptonate aldolase [K01626; EC 2.5.1.54]
Swoo_1258: phospho-2-dehydro-3-deoxyheptonate aldolase [K01626; EC 2.5.1.54]
Swoo_0986: phospho-2-dehydro-3-deoxyheptonate aldolase [K01626; EC 2.5.1.54]
Swoo_2997: transcriptional regulator, LuxR family [K07782]
Swoo_4739: glutamate decarboxylase [K01580; EC 4.1.1.15]
Swoo_3745: carbohydrate kinase FGGY [K11216; EC 2.7.1.189]
Swoo_3366: spermidine/putrescine-binding periplasmic protein-like protein [K02055]
Swoo_0479: outer membrane adhesin like proteiin [K20276]
Swoo_2110: AMP-dependent synthetase and ligase [K01897; EC 6.2.1.3]
Swoo_3995: AMP-dependent synthetase and ligase [K01897; EC 6.2.1.3]
Swoo_2941: AMP-dependent synthetase and ligase [K01897; EC 6.2.1.3]
Swoo_2409: AMP-dependent synthetase and ligase [K01897; EC 6.2.1.3]
Swoo_4860: AMP-dependent synthetase and ligase [K01897; EC 6.2.1.3]
Swoo_2322: AMP-dependent synthetase and ligase [K01897; EC 6.2.1.3]
Swoo_4587: AMP-dependent synthetase and ligase [K01897; EC 6.2.1.3]
Swoo_0662: transcriptional regulator, Crp/Fnr family [K10914]
Swoo_4557: transcriptional regulator, Crp/Fnr family [K10914]
Swoo_3046: GTP cyclohydrolase II [K01497; EC 3.5.4.25]
Swoo_1382: riboflavin biosynthesis protein RibD [K11752; EC 3.5.4.26, 1.1.1.193]
Swoo_4929: 60 kDa inner membrane insertion protein [K03217]
Swoo_3041: peptidase S8 and S53 subtilisin kexin sedolisin [K14645; EC 3.4.21.-]
Swoo_2373: peptidase S8 and S53 subtilisin kexin sedolisin [K14645; EC 3.4.21.-]
Swoo_3396: Endonuclease I [K14645; EC 3.4.21.-]
Swoo_4623: peptidase domain protein [K14645; EC 3.4.21.-]
Swoo_4648: peptidase S8 and S53 subtilisin kexin sedolisin [K14645; EC 3.4.21.-]
Swoo_4703: preprotein translocase, SecE subunit [K03073]
Swoo_3564: preprotein translocase, SecG subunit [K03075]
Swoo_4670: preprotein translocase, SecY subunit [K03076]
Swoo_1757: preprotein translocase, YajC subunit [K03210]
Swoo_4525: preprotein translocase, SecA subunit [K03070; EC 7.4.2.8]
Swoo_0201: signal recognition particle-docking protein FtsY [K03110]
Swoo_4875: protein-export protein SecB [K03071]
Swoo_1253: signal recognition particle protein [K03106; EC 3.6.5.4]

The pathway described above: Quorum sensing - Shewanella woodyi
KEGG pathway swd02024
Class: Cellular Processes > Cellular community - prokaryotes

Quorum sensing (QS) is a regulatory system that allows bacteria to share information about cell density and adjust gene expression accordingly. All QS bacteria produce and release chemical signal molecules called autoinducers (AIs) that increase in concentration as a function of cell density. The most commonly studied AIs belong to one of the following three categories: acylated homoserine lactones, also referred to as AI-1, used by Gram-negative bacteria; peptide signals, used by Gram-positive bacteria; and AI-2, used by both Gram-negative and Gram-positive bacteria. QS can be divided into at least 4 steps: production of AIs by the bacterial cell; release of AIs, either actively or passively, into the surrounding environment; recognition of AIs by specific receptors; and leading to changes in gene regulation once they exceed a threshold concentration. The processes controlled by QS include virulence, competence, conjugation, antibiotic production, motility, sporulation, and biofilm formation.
